Lipopolysaccharide biosynthesis in Cricetulus griseus
Subsystem of Cricetulus griseus_GCF_000223135.1.seed (wupeng1998/PEAR), a genome-scale metabolic model of Cricetulus griseus. It holds 18 reactions.
The model file names no subsystems; reactions are grouped by the subsystem or pathway that their identifiers have in BiGG, VMH, KEGG or MetaCyc, so a group may be only a fragment of its pathway.

- H2O + Phosphoenolpyruvate + D-Arabinose5-phosphate → 3-Deoxy-D-manno-octulosonate8-phosphate + Phosphate in the cytosol. phosphoenolpyruvate:D-arabinose-5-phosphate C-(1-carboxyvinyl)transferase (phosphate-hydrolysing, 2-carboxy-2-oxoethyl-forming) (EC 2.5.1.55, 4.1.2.16), no gene assigned.
- H2O + 3-Deoxy-D-manno-octulosonate8-phosphate → KDO + Phosphate in the cytosol. 3-Deoxy-D-manno-octulosonate-8-phosphate 8-phosphohydrolase (EC 3.1.3.45), no gene assigned.
- CTP + KDO → PPi + H+ + CMP-KDO in the cytosol. CTP:3-deoxy-D-manno-octulosonate cytidylyltransferase (EC 2.7.7.38), no gene assigned.
- KDO-lipid IV(A) + CMP-KDO → CMP + H+ + kdo2-lipid iva in the cytosol. CMP-3-deoxy-D-manno-oct-2-ulosonate:(KDO)-lipid IVA 3-deoxy-D-manno-oct-2-ulosonate transferase (EC 2.4.99.13), no gene assigned.
- kdo2-lipid iva + Dodecanoyl-ACP → Lauroyl-KDO2-lipid IV(A) + ACP in the cytosol. Endotoxin Synthesis (lauroyl transferase) (EC 2.3.1.-, 2.3.1.241), no gene assigned.
- Lauroyl-KDO2-lipid IV(A) + Myristoyl-ACP → kdo2-lipid a + ACP in the cytosol. Endotoxin Synthesis (myristoyl transferase) (EC 2.3.1.-), no gene assigned.
- CMP-KDO + Lipid IV(A) → CMP + H+ + KDO-lipid IV(A) in the cytosol. CMP-3-deoxy-D-manno-oct-2-ulosonate:lipid IVA 3-deoxy-D-manno-oct-2-ulosonate transferase (EC 2.4.99.12), no gene assigned.
- Sedoheptulose7-phosphate → D-Glycero-D-manno-heptose7-phosphate in the cytosol. D-glycero-beta-D-manno-heptose-7-phosphate aldose-ketose-isomerase (EC 5.3.1.28), no gene assigned.
- D-Glycero-D-manno-heptose7-phosphate + ATP → D-Glycero-D-manno-heptose1-7-bisphosphate + ADP + H+ in the cytosol. ATP:D-glycero-beta-D-manno-heptose 7-phosphate 1-phosphotransferase (EC 2.7.1.167), no gene assigned.
- H2O + D-Glycero-D-manno-heptose1-7-bisphosphate → D-Glycero-D-manno-heptose1-phosphate + Phosphate in the cytosol. D-glycero-beta-D-manno-heptose 1,7-bisphosphate 7-phosphohydrolase (EC 3.1.3.82), no gene assigned.
- ATP + D-Glycero-D-manno-heptose1-phosphate → ADP-D-glycero-D-manno-heptose + PPi in the cytosol. ATP:D-glycero-beta-D-manno-heptose 1-phosphate adenylyltransferase (EC 2.7.7.70), no gene assigned.
- ADP-D-glycero-D-manno-heptose → ADP-L-glycero-D-manno-heptose in the cytosol. ADP-D-glycero-D-manno-heptose 6-epimerase (EC 5.1.3.20), no gene assigned.
- UDP-N-acetylglucosamine + H+ + HMA → UDP-3-O-(beta-hydroxymyristoyl)-N-acetylglucosamine + ACP in the cytosol. (R)-3-Hydroxytetradecanoly-[acyl-carrier-protein]:UDP-N-acetyl-glucosamine 3-O-(3-hydroxytetradecanoyl)transferase (EC 2.3.1.129), no gene assigned.
- UDP-3-O-(beta-hydroxymyristoyl)-N-acetylglucosamine + H2O → Acetate + UDP-3-O-(beta-hydroxymyristoyl)-D-glucosamine in the cytosol. UDP-3-O-[(3R)-3-hydroxymyristoyl]-N-acetylglucosamine amidohydrolase (EC 3.5.1.108), no gene assigned.
- UDP-3-O-(beta-hydroxymyristoyl)-D-glucosamine + HMA → UDP-2,3-bis(3-hydroxytetradecanoyl)glucosamine + ACP in the cytosol. (3R)-3-hydroxymyristoyl-[acyl-carrier protein]:UDP-3-O-[(3R)-3-hydroxymyristoyl]-alpha-D-glucosamine N-acetyltransferase (EC 2.3.1.191), no gene assigned.
- UDP-2,3-bis(3-hydroxytetradecanoyl)glucosamine + Lipid X → UDP + Lipid A disaccharide in the cytosol. UDP-2,3-bis(3-hydroxytetradecanoyl)glucosamine:2,3-bis-(3-hydroxytetradecanoyl)-alpha-D-glucosaminyl-1-phosphate 2,3-bis(3-hydroxytetradecanoyl)-glucosaminyltransferase (EC 2.4.1.182), no gene assigned.
- Lipid A disaccharide + ATP → Lipid IV(A) + ADP + H+ in the cytosol. ATP:2,3,2',3'-tetrakis(3-hydroxytetradecanoyl)-D-glucosaminyl-beta-D-1,6-glucosaminyl-alpha-phosphate 4-O'-phosphotransferase (EC 2.7.1.130), no gene assigned.
- H2O + UDP-2,3-bis(3-hydroxytetradecanoyl)glucosamine → 2 H+ + UMP + Lipid X in the cytosol. UDP-2,3-bis[(3R)-3-hydroxymyristoyl]-alpha-D-glucosamine 2,3-bis[(3R)-3-hydroxymyristoyl]-beta-D-glucosaminyl 1-phosphate phosphohydrolase (EC 3.6.1.54), no gene assigned.